A KEGG organism pathway
Organism: Deinococcus taeanensis (Prokaryotes > Bacteria > Deinococcota > Deinococcus)
Derived from the reference map by orthology, which does not show that the pathway is active here.

Reactions
- di-trans,poly-cis-Undecaprenyl diphosphate => di-trans,poly-cis-Undecaprenyl phosphate. di-trans,poly-cis-Undecaprenyl diphosphate + H2O <=> di-trans,poly-cis-Undecaprenyl phosphate + Orthophosphate (R05627, EC 3.6.1.27). Catalysed by undecaprenyl-diphosphatase: LAJ19_07780.
- N-Acetyl-alpha-D-glucosaminyl-diphospho-ditrans,octacis-undecaprenol + UDP-N-acetyl-D-mannosamine => N-Acetyl-beta-D-mannosaminyl-(1->4)-N-acetyl-alpha-D-glucosaminyl-diphospho-ditrans,octacis-undecaprenol. UDP-N-acetyl-D-mannosamine + N-Acetyl-alpha-D-glucosaminyl-diphospho-ditrans,octacis-undecaprenol <=> N-Acetyl-beta-D-mannosaminyl-(1->4)-N-acetyl-alpha-D-glucosaminyl-diphospho-ditrans,octacis-undecaprenol + UDP (R06129, EC 2.4.1.187). Catalysed by N-acetylglucosaminyldiphosphoundecaprenol N-acetyl-beta-D-mannosaminyltransferase: LAJ19_04890.
- UDP-D-glucose + 1,2-Diacyl-sn-glycerol => beta-Glc-DAG. UDP-D-glucose + 1,2-Diacyl-sn-glycerol <=> UDP + beta-Glc-DAG (R12898, EC 2.4.1.315). Catalysed by processive 1,2-diacylglycerol beta-glucosyltransferase: LAJ19_05785.
- UDP-D-glucose + beta-Glc-DAG => Glc2-DAG. UDP-D-glucose + beta-Glc-DAG <=> UDP + Glc2-DAG (R12899, EC 2.4.1.315). Catalysed by processive 1,2-diacylglycerol beta-glucosyltransferase: LAJ19_05785.
- UDP-D-glucose + 1,2-Diacyl-sn-glycerol => alpha-Glc-DAG. UDP-D-glucose + 1,2-Diacyl-sn-glycerol <=> UDP + alpha-Glc-DAG (R12902, EC 2.4.1.337). Catalysed by 1,2-diacylglycerol 3-alpha-glucosyltransferase: LAJ19_02945.

Other genes on the map
- LAJ19_04065: LCP family protein [K01005; EC 2.7.8.-]

Name of this pathway: Teichoic acid biosynthesis - Deinococcus taeanensis
KEGG pathway dtae00552
Class: Metabolism > Glycan biosynthesis and metabolism

Teichoic acids (TAs) are a class of cell surface glycopolymers found in the cell wall of Gram-positive bacteria. They are anionic polymers consisting of glycerol phosphate (GroP) or ribitol phosphate (RboP) repeat units linked by phosphodiester bonds. There are two types of teichoic acids: wall teichoic acid (WTA), which is attached to peptidoglycan by a disaccharide linkage unit, and lipoteichoic acid (LTA), which is attached to the plasma membrane by the Glc-DAG anchor. The repat units of both WTA and LTA may further be modified by glycosyl residues and/or D-alanine esters, generating structural variations.
